Organism: Olea europaea
Source: MapMan bin assignment (PLAZA 5.0)

Biosynthesis (7):
Oeu060549.1, Oeu023635.1, Oeu005415.1, Oeu004916.1, Oeu036414.1, Oeu026000.2, Oeu010637.2

MapMan bin: Cell wall organisation > pectin > rhamnogalacturonan II
Identifier: 21.3.3
Parent bin: Cell wall organisation > pectin
Child terms with annotated genes: Cell wall organisation > pectin > rhamnogalacturonan II > biosynthesis (7)
